Tetrahydrofolate interconversion in Actinophytocola oryzae

Class: One-carbon metabolism. Proteins placed by automatic annotation (unreviewed entries).

Member: glycine hydroxymethyltransferase (EC 2.1.2.1). Genes: glyA (CLV71_12278, A0A4R7UVC9), glyA (CLV71_104456, A0A4R7VXP8), glyA (CLV71_102334, A0A4R7W2M5)
  (6R)-5,10-methylene-5,6,7,8-tetrahydrofolate + glycine + H2O = (6S)-5,6,7,8-tetrahydrofolate + L-serine [RHEA:15481]
Member: methylenetetrahydrofolate reductase (NADH) (EC 1.5.1.54); methylenetetrahydrofolate reductase [NAD(P)H] (EC 1.5.1.20). Genes: CLV71_12393 (A0A4R7UUL4)
  (6S)-5-methyl-5,6,7,8-tetrahydrofolate + NAD(+) = (6R)-5,10-methylene-5,6,7,8-tetrahydrofolate + NADH + H(+) [RHEA:19821]
Member: formate--tetrahydrofolate ligase (EC 6.3.4.3). Genes: fhs (CLV71_104198, A0A4R7VUS4)
  (6S)-5,6,7,8-tetrahydrofolate + formate + ATP = (6R)-10-formyltetrahydrofolate + ADP + phosphate [RHEA:20221]
Member: methenyltetrahydrofolate cyclohydrolase (EC 3.5.4.9); methylenetetrahydrofolate dehydrogenase (NADP(+)) (EC 1.5.1.5). Genes: folD (CLV71_120105, A0A4R7V0S6)
  (6R)-5,10-methenyltetrahydrofolate + H2O = (6R)-10-formyltetrahydrofolate + H(+) [RHEA:23700]
  (6R)-5,10-methylene-5,6,7,8-tetrahydrofolate + NADP(+) = (6R)-5,10-methenyltetrahydrofolate + NADPH [RHEA:22812]
